Organism: Trifolium pratense
Source: MapMan bin assignment (PLAZA 5.0)

Genes assigned to this bin (1):
- TPR.G19153

MapMan bin: Protein modification > phosphorylation > TKL protein kinase superfamily > receptor-like protein kinase (RLCK-X)
Identifier: 18.4.1.40
Parent bin: Protein modification > phosphorylation > TKL protein kinase superfamily
